Organism: Roseateles depolymerans KCTC 42856, genome GCF_001483865.1 (Betaproteobacteria); 8 of 9 orthologous groups of one pathway present.

- FolE, GTP cyclohydrolase I (COG0302; EC 3.5.4.16): RD2015_RS22735 (WP_058936844.1, 238 aa)
- NIF3, GTP cyclohydrolase II (COG0327; EC 3.5.4.16): RD2015_RS06375 (WP_058934178.1, 250 aa)
- PhoA, Alkaline phosphatase (COG1785; EC 3.1.3.1): RD2015_RS21815 (WP_058936699.1, 679 aa)
- FolB, Dihydroneopterin aldolase (COG1539; EC 4.1.2.25): RD2015_RS26120 (WP_058937625.1, 122 aa)
- FolK, 7,8-dihydro-6-hydroxymethylpterin-pyrophosphokinase (COG0801; EC 2.7.6.3): RD2015_RS18080 (WP_058936099.1, 178 aa)
- FolP, Dihydropteroate synthase (COG0294; EC 2.5.1.15): RD2015_RS10670 (WP_058934856.1, 282 aa)
- FolC, Folylpolyglutamate synthase/Dihydrofolate synthase (COG0285; EC 6.3.2.12;EC 6.3.2.17): RD2015_RS11470 (WP_083525553.1, 478 aa)
- FolA, Dihydrofolate reductase (COG0262; EC 1.5.1.3): RD2015_RS11970 (WP_058935080.1, 169 aa)
Not found in this genome: FolE2 (COG1469)

Pathway or system: Folate biosynthesis.
